A KEGG organism pathway
Organism: Deinococcus sp. AJ005 (Prokaryotes > Bacteria > Deinococcota > Deinococcus)
The steps and any description are KEGG's general ones. This genome's genes are matched to them by orthology.

## Reaction sequence 1 (genes listed for only part of it)
1. Glycine => L-Serine. 5,10-Methylenetetrahydrofolate + Glycine + H2O <=> Tetrahydrofolate + L-Serine (R00945, EC 2.1.2.1). Catalysed by glycine hydroxymethyltransferase: DAAJ005_07625.
2. L-Serine => Hydroxypyruvate. L-Serine + Glyoxylate <=> Hydroxypyruvate + Glycine (R00588, EC 2.6.1.45). Catalysed by alanine-glyoxylate transaminase / serine-glyoxylate transaminase / serine-pyruvate transaminase: DAAJ005_09850.
3. Hydroxypyruvate => D-Glycerate. Reaction R01388. No gene is listed for this step.
4. D-Glycerate => 2-Phospho-D-glycerate. D-Glycerate + ATP <=> 2-Phospho-D-glycerate + ADP (R08572, EC 2.7.1.165). Catalysed by glycerate 2-kinase: DAAJ005_17805.
5. 2-Phospho-D-glycerate <=> Phosphoenolpyruvate. 2-Phospho-D-glycerate <=> Phosphoenolpyruvate + H2O (R00658, EC 4.2.1.11). Catalysed by enolase 1/2/3: DAAJ005_02090.
6. Phosphoenolpyruvate => Oxaloacetate. Orthophosphate + Oxaloacetate <=> H2O + Phosphoenolpyruvate + CO2 (R00345, EC 4.1.1.31). Catalysed by phosphoenolpyruvate carboxylase: DAAJ005_10460.
7. Oxaloacetate => (S)-Malate. (S)-Malate + NAD+ <=> Oxaloacetate + NADH + H+ (R00342, EC 1.1.1.37). Catalysed by malate dehydrogenase: DAAJ005_17085.
8. (S)-Malate => L-Malyl-CoA. Reaction R01256. No gene is listed for this step.
9. L-Malyl-CoA => Glyoxylate. Reaction R00473. No gene is listed for this step.
10. Glyoxylate => Glycine. Reaction R00588 (DAAJ005_09850), as in step 2 of reaction sequence 1.

## Reaction sequence 2 (genes listed for only part of it)
1. D-Ribulose 5-phosphate + Formaldehyde => D-arabino-Hex-3-ulose 6-phosphate. Reaction R05338. No gene is listed for this step.
2. D-arabino-Hex-3-ulose 6-phosphate => D-Fructose 6-phosphate. Reaction R05339. No gene is listed for this step.
3. D-Fructose 6-phosphate => D-Fructose 1,6-bisphosphate. ATP + D-Fructose 6-phosphate <=> ADP + D-Fructose 1,6-bisphosphate (R00756, EC 2.7.1.11). Catalysed by 6-phosphofructokinase 1: pfkA (DAAJ005_14415).
4. D-Fructose 1,6-bisphosphate <=> D-Glyceraldehyde 3-phosphate. D-Fructose 1,6-bisphosphate <=> Glycerone phosphate + D-Glyceraldehyde 3-phosphate (R01068, EC 4.1.2.13). Catalysed by fructose-bisphosphate aldolase, class II: DAAJ005_03955, fba (DAAJ005_14725).

## Further reactions
Acetate <=> Acetyl phosphate. ATP + Acetate <=> ADP + Acetyl phosphate (R00315, EC 2.7.2.1). Catalysed by acetate kinase: DAAJ005_17915.
Acetyl phosphate <=> Acetyl-CoA. Acetyl-CoA + Orthophosphate <=> CoA + Acetyl phosphate (R00230, EC 2.3.1.8). Catalysed by phosphate acetyltransferase: DAAJ005_17910.
Acetate <=> Acetyl-CoA. ATP + Acetate + CoA <=> AMP + Diphosphate + Acetyl-CoA (R00235, EC 6.2.1.1). Catalysed by acetyl-CoA synthetase: DAAJ005_05100, acs (DAAJ005_16340).
(2R)-O-Phospho-3-sulfolactate => (2R)-3-Sulfolactate. (2R)-O-Phospho-3-sulfolactate + H2O <=> (2R)-3-Sulfolactate + Orthophosphate (R05789, EC 3.1.3.71). Catalysed by 2-phosphosulfolactate phosphatase: DAAJ005_13580.
(2R)-3-Sulfolactate => 3-Sulfopyruvate. (2R)-3-Sulfolactate + NAD+ <=> 3-Sulfopyruvate + NADH + H+ (R07136, EC 1.1.1.37). Catalysed by malate dehydrogenase: DAAJ005_17085.
D-Fructose 1,6-bisphosphate => D-Fructose 6-phosphate. D-Fructose 1,6-bisphosphate + H2O <=> D-Fructose 6-phosphate + Orthophosphate (R00762, EC 3.1.3.11). Catalysed by fructose-1,6-bisphosphatase II: glpX (DAAJ005_11345).
3-Phospho-D-glycerate => 3-Phosphonooxypyruvate. 3-Phospho-D-glycerate + NAD+ <=> 3-Phosphonooxypyruvate + NADH + H+ (R01513, EC 1.1.1.95). Catalysed by D-3-phosphoglycerate dehydrogenase / 2-oxoglutarate reductase: DAAJ005_10380.
L-Serine => 5,10-Methylenetetrahydromethanopterin. L-Serine + 5,6,7,8-Tetrahydromethanopterin <=> 5,10-Methylenetetrahydromethanopterin + Glycine + H2O (R09099, EC 2.1.2.1). Catalysed by glycine hydroxymethyltransferase: DAAJ005_07625.
2-Phospho-D-glycerate <=> 3-Phospho-D-glycerate (R01518, EC 5.4.2.11, 5.4.2.12). Catalysed by 2,3-bisphosphoglycerate-dependent phosphoglycerate mutase: DAAJ005_03500, DAAJ005_09235; 2,3-bisphosphoglycerate-independent phosphoglycerate mutase: DAAJ005_17125.
Formate => CO2. Formate + NAD+ <=> H+ + CO2 + NADH (R00519, EC 1.17.1.9). Catalysed by formate dehydrogenase major subunit: DAAJ005_07415.
Pyruvate => Phosphoenolpyruvate. ATP + Pyruvate + H2O <=> AMP + Phosphoenolpyruvate + Orthophosphate (R00199, EC 2.7.9.2). Catalysed by pyruvate, water dikinase: ppsA (DAAJ005_05285).
(R)-(Homo)2-citrate => cis-(Homo)2-aconitate. (R)-(Homo)2-citrate <=> cis-(Homo)2-aconitate + H2O (R10392, EC 4.2.1.114). Catalysed by methanogen homoaconitase large subunit: DAAJ005_11930; methanogen homoaconitase small subunit: DAAJ005_09955.
cis-(Homo)2-aconitate => (-)-threo-Iso(homo)2-citrate. cis-(Homo)2-aconitate + H2O <=> (-)-threo-Iso(homo)2-citrate (R10393, EC 4.2.1.114). Catalysed by methanogen homoaconitase large subunit: DAAJ005_11930; methanogen homoaconitase small subunit: DAAJ005_09955.
(R)-(Homo)3-citrate => cis-(Homo)3-aconitate. (R)-(Homo)3-citrate <=> cis-(Homo)3-aconitate + H2O (R10395, EC 4.2.1.114). Catalysed by methanogen homoaconitase large subunit: DAAJ005_11930; methanogen homoaconitase small subunit: DAAJ005_09955.
cis-(Homo)3-aconitate => (-)-threo-Iso(homo)3-citrate. cis-(Homo)3-aconitate + H2O <=> (-)-threo-Iso(homo)3-citrate (R10396, EC 4.2.1.114). Catalysed by methanogen homoaconitase large subunit: DAAJ005_11930; methanogen homoaconitase small subunit: DAAJ005_09955.

## Compounds on the reference map, across all species
CO2; Pyruvate; Acetyl-CoA; Acetate; Oxaloacetate; Glycine; Glyoxylate; Formate; L-Serine; Formaldehyde; Phosphoenolpyruvate; L-Tyrosine; D-Fructose 6-phosphate; Tetrahydrofolate; Glycerone phosphate; D-Glyceraldehyde 3-phosphate; Methanol; 5,10-Methylenetetrahydrofolate; (S)-Malate; Hydroxypyruvate; Glycerone; 3-Phospho-D-glycerate; D-Ribulose 5-phosphate; Methylamine; Acetyl phosphate; D-Xylulose 5-phosphate; CO; D-Glycerate; 2-Oxoadipate; D-Fructose 1,6-bisphosphate; Tyramine; Dimethylamine; Trimethylamine; Sulfoacetaldehyde; 2-Phospho-D-glycerate; Methanofuran; Coenzyme F420; Formylmethanofuran; O-Phospho-L-serine; S-Formylglutathione; N-Methyl-L-glutamate; Reduced coenzyme F420; Trimethylamine N-oxide; 5,6,7,8-Tetrahydromethanopterin; 5-Formyl-5,6,7,8-tetrahydromethanopterin; Methane; 3-Phosphonooxypyruvate; Coenzyme M; 2-(Methylthio)ethanesulfonate; 5,10-Methenyltetrahydromethanopterin; L-Malyl-CoA; 5,10-Methylenetetrahydromethanopterin; 5-Methyl-5,6,7,8-tetrahydromethanopterin; Coenzyme B; 5-Amino-6-(1-D-ribitylamino)uracil; Coenzyme M 7-mercaptoheptanoylthreonine-phosphate heterodisulfide; 3-Sulfopyruvate; D-arabino-Hex-3-ulose 6-phosphate; (2R)-O-Phospho-3-sulfolactate; (2R)-3-Sulfolactate; S-(Hydroxymethyl)glutathione; (R)-(Homo)2-citrate; 2-Oxopimelate; 2-Oxosuberate; 7-Oxoheptanoic acid; 7-Mercaptoheptanoic acid; 7-Mercaptoheptanoylthreonine; (-)-threo-Iso(homo)2-citrate; (R)-(Homo)3-citrate; (-)-threo-Iso(homo)3-citrate; 5-Methyl-H4SPT; Tetrahydrosarcinapterin; Coenzyme F420-3; Coenzyme F420-1; Coenzyme F420-0; 7,8-Didemethyl-8-hydroxy-5-deazariboflavin; (2S)-Lactyl-2-diphospho-5'-guanosine; (2S)-2-Phospholactate; cis-(Homo)2-aconitate; cis-(Homo)3-aconitate; gamma-Glutamyltyramine; (5-Formylfuran-3-yl)methyl phosphate; [5-(Aminomethyl)furan-3-yl]methyl phosphate; [5-(Aminomethyl)furan-3-yl]methyl diphosphate; (4-{4-[2-(gamma-L-Glutamylamino)ethyl]phenoxymethyl}furan-2-yl)methanamine; 5-Amino-5-(4-hydroxybenzyl)-6-(D-ribitylimino)-5,6-dihydrouracil; Dehydro coenzyme F420-0; Enolpyruvoyl-2-diphospho-5'-guanosine

This pathway is Methane metabolism - Deinococcus sp. AJ005.
KEGG pathway dein00680
Class: Metabolism > Energy metabolism

Methane is metabolized principally by methanotrophs and methanogens in the global carbon cycle. Methanotrophs consume methane as the only source of carbon, while methanogens produce methane as a metabolic byproduct. Methylotrophs, which are microorganisms that can obtain energy for growth by oxidizing one-carbon compounds, such as methanol and methane, are situated between methanotrophs and methanogens. Methanogens can obtain energy for growth by converting a limited number of substrates to methane under anaerobic conditions. Three types of methanogenic pathways are known: CO2 to methane, methanol to methane, and acetate to methane. Methanogens use 2-mercaptoethanesulfonate (CoM; coenzyme M) as the terminal methyl carrier in methanogenesis and have four enzymes for CoM biosynthesis. Coenzyme B-Coenzyme M heterodisulfide reductase (Hdr), requiring for the final reaction steps of methanogenic pathway, is divided into two types: cytoplasmic HdrABC in most methanogens and membrane-bound HdrED in Methanosarcina species. In methanotrophs and methyltrophs methane is oxidized to form formaldehyde, which is at the diverging point for further oxidation to CO2 for energy source and assimilation for biosynthesis. There are three pathways that convert formaldehyde to C2 or C3 compounds: serine pathway, ribulose monophosphate pathway, and xylulose monophosphate pathway. The first two pathways are found in prokaryotes and the third is found in yeast. As a special case of methylotrophs, various amines can be used as carbon sources in trimethylamine metabolism.

## Related pathways
Glycolysis / Gluconeogenesis; Pentose phosphate pathway; Glycine, serine and threonine metabolism; Lysine biosynthesis; Glyoxylate and dicarboxylate metabolism; Other carbon fixation pathways; Riboflavin metabolism; Folate biosynthesis; Nitrogen metabolism; Sulfur metabolism
